A KEGG organism pathway
Organism: Aerococcus sanguinicola (Prokaryotes > Bacteria > Bacilli > Aerococcus)
Genes are placed on KEGG's reference pathway by orthology. The organism may not use every step.

Reactions:
  7-Methyl-3-oxo-6-octenoyl-CoA => 5-Methylhex-4-enoyl-CoA. 7-Methyl-3-oxo-6-octenoyl-CoA + CoA <=> 5-Methylhex-4-enoyl-CoA + Acetyl-CoA (R08091, EC 2.3.1.16). Catalysed by acetyl-CoA acyltransferase: AWM72_00505.
  5-Methyl-3-oxo-4-hexenoyl-CoA => 3-Methylcrotonyl-CoA. 5-Methyl-3-oxo-4-hexenoyl-CoA + CoA <=> 3-Methylcrotonyl-CoA + Acetyl-CoA (R08095, EC 2.3.1.16). Catalysed by acetyl-CoA acyltransferase: AWM72_00505.

Name of this pathway: Pinene, camphor and geraniol degradation - Aerococcus sanguinicola
KEGG pathway asan00907
Class: Metabolism > Metabolism of terpenoids and polyketides
